A KEGG organism pathway
Organism: Plasmodium vinckei vinckei (Eukaryotes > Protists > Alveolates > Apicomplexans)
Derived from the reference map by orthology, which does not show that the pathway is active here.

[Reaction sequence 1 (genes listed for only part of it)]
(1) L-Methionine => S-Adenosyl-L-methionine. Orthophosphate + Diphosphate + S-Adenosyl-L-methionine <=> ATP + L-Methionine + H2O (R00177, EC 2.5.1.6). Catalysed by S-adenosylmethionine synthetase: PVVCY_0802060.
(2) S-Adenosyl-L-methionine => S-Adenosyl-L-homocysteine. S-Adenosyl-L-methionine + DNA cytosine <=> S-Adenosyl-L-homocysteine + 5-Methylcytosine in DNA (R04858, EC 2.1.1.37). Catalysed by DNA (cytosine-5)-methyltransferase 1: PVVCY_0201110.
(3) S-Adenosyl-L-homocysteine => L-Homocysteine. S-Adenosyl-L-homocysteine + H2O <=> Adenosine + L-Homocysteine (R00192, EC 3.13.2.1). Catalysed by adenosylhomocysteinase: PVVCY_1203650.
(4) L-Serine + L-Homocysteine => L-Cystathionine. Reaction R01290. No gene is listed for this step.

[Further reactions]
- S-Adenosylmethioninamine => 5'-Methylthioadenosine. S-Adenosylmethioninamine + Putrescine <=> 5'-Methylthioadenosine + Spermidine (R01920, EC 2.5.1.16). Catalysed by spermidine synthase: PVVCY_0902710.
- (S)-2-Aminobutanoate => gamma-L-Glutamyl-L-2-aminobutyrate. ATP + L-Glutamate + (S)-2-Aminobutanoate <=> ADP + Orthophosphate + gamma-L-Glutamyl-L-2-aminobutyrate (R10993, EC 6.3.2.2). Catalysed by glutamate---cysteine ligase catalytic subunit: PVVCY_0801720.
- gamma-L-Glutamyl-L-2-aminobutyrate => Ophthalmate. ATP + gamma-L-Glutamyl-L-2-aminobutyrate + Glycine <=> ADP + Orthophosphate + Ophthalmate (R10994, EC 6.3.2.3). Catalysed by glutathione synthase: PVVCY_1101260.
- 3-Sulfino-L-alanine => 3-Sulfinylpyruvate. 3-Sulfino-L-alanine + 2-Oxoglutarate <=> 3-Sulfinylpyruvate + L-Glutamate (R02619, EC 2.6.1.1). Catalysed by aspartate aminotransferase, mitochondrial: PVVCY_0300320.
- Mercaptopyruvate => Pyruvate. Mercaptopyruvate + Thioredoxin <=> Hydrogen sulfide + Pyruvate + Thioredoxin disulfide (R03105, EC 2.8.1.2). Catalysed by thiosulfate/3-mercaptopyruvate sulfurtransferase: PVVCY_0600540.
- L-Cysteine <=> Mercaptopyruvate. L-Cysteine + 2-Oxoglutarate <=> Mercaptopyruvate + Glutamate (R00896, EC 2.6.1.1). Catalysed by aspartate aminotransferase, mitochondrial: PVVCY_0300320.
- L-Cysteate <=> 3-Sulfopyruvate. L-Cysteate + 2-Oxoglutarate <=> 3-Sulfopyruvate + L-Glutamate (R02433, EC 2.6.1.1). Catalysed by aspartate aminotransferase, mitochondrial: PVVCY_0300320.

This pathway is Cysteine and methionine metabolism - Plasmodium vinckei vinckei.
KEGG pathway pvv00270
Class: Metabolism > Amino acid metabolism
